Photosynthesis > photophosphorylation > photosystem I > assembly and maintenance > assembly factor (HCF101)
Ananas comosus, MapMan bin assignment (PLAZA 5.0)

Identifier: 1.1.4.3.1
Parent bin: Photosynthesis > photophosphorylation > photosystem I > assembly and maintenance

Genes assigned to this bin (1):
- Aco005939
